AMP biosynthesis via de novo pathway in Paenarthrobacter aurescens

Class: Purine metabolism. Proteins placed by automatic annotation (unreviewed entries).

Sub-pathway: AMP from IMP
Step 1 of 2: adenylosuccinate synthase (EC 6.3.4.4). Genes: purA (AAU01_28860, A0A4Y3NMF9)
  IMP + L-aspartate + GTP = N(6)-(1,2-dicarboxyethyl)-AMP + GDP + phosphate + 2 H(+) [RHEA:15753]
Step 2 of 2: adenylosuccinate lyase (EC 4.3.2.2). Genes: AAU01_23580 (A0A4Y3NEC5)
  (2S)-2-[5-amino-1-(5-phospho-beta-D-ribosyl)imidazole-4-carboxamido]succinate = 5-amino-1-(5-phospho-beta-D-ribosyl)imidazole-4-carboxamide + fumarate [RHEA:23920]
  N(6)-(1,2-dicarboxyethyl)-AMP = fumarate + AMP [RHEA:16853]
